Glyoxylate cycle in Pseudomassariella vexata

Class: Carbohydrate metabolism. Proteins placed by automatic annotation (unreviewed entries).

Sub-pathway: (S)-malate from isocitrate
Step 2 of 2: malate synthase (EC 2.3.3.9). Genes: BCR38DRAFT_154010 (A0A1Y2E768)
  glyoxylate + acetyl-CoA + H2O = (S)-malate + CoA + H(+) [RHEA:18181]
